MapMan bin: Protein homeostasis > ubiquitin-proteasome system > ubiquitin-fold protein conjugation > UFM conjugation
Species: Lolium perenne
Database: MapMan bin assignment (PLAZA 5.0)
Identifier: 19.2.2.6
Parent bin: Protein homeostasis > ubiquitin-proteasome system > ubiquitin-fold protein conjugation
Child terms with annotated genes: Protein homeostasis > ubiquitin-proteasome system > ubiquitin-fold protein conjugation > UFM conjugation > UFM-activating E1 protein (1); Protein homeostasis > ubiquitin-proteasome system > ubiquitin-fold protein conjugation > UFM conjugation > UFM-conjugation E2 protein (1); Protein homeostasis > ubiquitin-proteasome system > ubiquitin-fold protein conjugation > UFM conjugation > UFM-ligase E3 protein (1)

Protein homeostasis > ubiquitin-proteasome system > ubiquitin-fold protein conjugation > UFM conjugation > UFM-activating E1 protein (1):
V3.Lp_chr6_0G8072

Protein homeostasis > ubiquitin-proteasome system > ubiquitin-fold protein conjugation > UFM conjugation > UFM-conjugation E2 protein (1):
- V3.Lp_chr1_0G6726

Protein homeostasis > ubiquitin-proteasome system > ubiquitin-fold protein conjugation > UFM conjugation > UFM-ligase E3 protein (1):
V3.Lp_chr1_0G1354
